A KEGG organism pathway
Organism: Dechloromonas aromatica (Prokaryotes > Bacteria > Betaproteobacteria > Dechloromonas)
Genes are placed on KEGG's reference pathway by orthology. The organism may not use every step.

[Reaction sequence 1]
Step 1: L-Aspartate => 4-Phospho-L-aspartate. ATP + L-Aspartate <=> ADP + 4-Phospho-L-aspartate (R00480, EC 2.7.2.4). Catalysed by aspartate kinase: Daro_2515.
Step 2: 4-Phospho-L-aspartate => L-Aspartate 4-semialdehyde. L-Aspartate 4-semialdehyde + Orthophosphate + NADP+ <=> 4-Phospho-L-aspartate + NADPH + H+ (R02291, EC 1.2.1.11). Catalysed by aspartate-semialdehyde dehydrogenase: Daro_0865.
Step 3: L-Aspartate 4-semialdehyde => (2S,4S)-4-Hydroxy-2,3,4,5-tetrahydrodipicolinate. L-Aspartate 4-semialdehyde + Pyruvate <=> (2S,4S)-4-Hydroxy-2,3,4,5-tetrahydrodipicolinate + H2O (R10147, EC 4.3.3.7). Catalysed by 4-hydroxy-tetrahydrodipicolinate synthase: Daro_0846.
Step 4: (2S,4S)-4-Hydroxy-2,3,4,5-tetrahydrodipicolinate => 2,3,4,5-Tetrahydrodipicolinate. 2,3,4,5-Tetrahydrodipicolinate + NAD+ + H2O <=> (2S,4S)-4-Hydroxy-2,3,4,5-tetrahydrodipicolinate + NADH + H+ (R04198, EC 1.17.1.8). Catalysed by 4-hydroxy-tetrahydrodipicolinate reductase: Daro_0936. Alternatively: 2,3,4,5-Tetrahydrodipicolinate + NADP+ + H2O <=> (2S,4S)-4-Hydroxy-2,3,4,5-tetrahydrodipicolinate + NADPH + H+ (R04199, EC 1.17.1.8). Catalysed by 4-hydroxy-tetrahydrodipicolinate reductase: Daro_0936.
Step 5: 2,3,4,5-Tetrahydrodipicolinate => N-Succinyl-2-L-amino-6-oxoheptanedioate. Succinyl-CoA + 2,3,4,5-Tetrahydrodipicolinate + H2O <=> CoA + N-Succinyl-2-L-amino-6-oxoheptanedioate (R04365, EC 2.3.1.117). Catalysed by 2,3,4,5-tetrahydropyridine-2,6-dicarboxylate N-succinyltransferase: Daro_1726.
Step 6: N-Succinyl-2-L-amino-6-oxoheptanedioate <=> N-Succinyl-LL-2,6-diaminoheptanedioate. N-Succinyl-LL-2,6-diaminoheptanedioate + 2-Oxoglutarate <=> N-Succinyl-2-L-amino-6-oxoheptanedioate + L-Glutamate (R04475, EC 2.6.1.17). Catalysed by acetylornithine/N-succinyldiaminopimelate aminotransferase: Daro_1679, Daro_3033; N-succinyldiaminopimelate aminotransferase: Daro_1727.
Step 7: N-Succinyl-LL-2,6-diaminoheptanedioate => LL-2,6-Diaminoheptanedioate. N-Succinyl-LL-2,6-diaminoheptanedioate + H2O <=> Succinate + LL-2,6-Diaminoheptanedioate (R02734, EC 3.5.1.18). Catalysed by succinyl-diaminopimelate desuccinylase: Daro_1724.
Step 8: LL-2,6-Diaminoheptanedioate <=> meso-2,6-Diaminoheptanedioate (R02735, EC 5.1.1.7). Catalysed by diaminopimelate epimerase: Daro_0192.
Step 9: meso-2,6-Diaminoheptanedioate => L-Lysine. meso-2,6-Diaminoheptanedioate <=> L-Lysine + CO2 (R00451, EC 4.1.1.20). Catalysed by diaminopimelate decarboxylase: Daro_0207, Daro_1645, Daro_2435.

[Further reactions]
  meso-2,6-Diaminoheptanedioate => UDP-N-acetylmuramoyl-L-alanyl-gamma-D-glutamyl-meso-2,6-diaminopimelate. ATP + UDP-N-acetylmuramoyl-L-alanyl-D-glutamate + meso-2,6-Diaminoheptanedioate <=> ADP + Orthophosphate + UDP-N-acetylmuramoyl-L-alanyl-gamma-D-glutamyl-meso-2,6-diaminopimelate (R02788, EC 6.3.2.13). Catalysed by UDP-N-acetylmuramoyl-L-alanyl-D-glutamate--2,6-diaminopimelate ligase: Daro_3503.
  UDP-N-acetylmuramoyl-L-alanyl-gamma-D-glutamyl-meso-2,6-diaminopimelate => UDP-N-acetylmuramoyl-L-alanyl-D-glutamyl-6-carboxy-L-lysyl-D-alanyl-D-alanine. ATP + UDP-N-acetylmuramoyl-L-alanyl-gamma-D-glutamyl-meso-2,6-diaminopimelate + D-Alanyl-D-alanine <=> ADP + Orthophosphate + UDP-N-acetylmuramoyl-L-alanyl-D-glutamyl-6-carboxy-L-lysyl-D-alanyl-D-alanine (R04617, EC 6.3.2.10). Catalysed by UDP-N-acetylmuramoyl-tripeptide--D-alanyl-D-alanine ligase: Daro_3502.
  L-Homoserine <=> L-Aspartate 4-semialdehyde. L-Homoserine + NAD+ <=> L-Aspartate 4-semialdehyde + NADH + H+ (R01773, EC 1.1.1.3). Catalysed by homoserine dehydrogenase: Daro_2386.
  L-Homoserine <=> L-Aspartate 4-semialdehyde. L-Homoserine + NADP+ <=> L-Aspartate 4-semialdehyde + NADPH + H+ (R01775, EC 1.1.1.3). Catalysed by homoserine dehydrogenase: Daro_2386.

This pathway is Lysine biosynthesis - Dechloromonas aromatica.
KEGG pathway dar00300
Class: Metabolism > Amino acid metabolism

[Modules complete in this genome]
  Lysine biosynthesis, succinyl-DAP pathway, aspartate => lysine (M00016)
